Organism: Cyanidioschyzon merolae
Source: MapMan bin assignment (Mercator4 X4, Ensembl Plants 39)

Genes assigned to this bin (1):
- CYME_CMC099C (NADH dehydrogenase I beta subcomplex 7)

MapMan bin: Cellular respiration > oxidative phosphorylation > NADH dehydrogenase complex > non-core components > beta subcomplex > NDUFB7 component
Identifier: 2.4.1.4.2.3
Parent bin: Cellular respiration > oxidative phosphorylation > NADH dehydrogenase complex > non-core components > beta subcomplex
